TCA cycle in Gelria Kuro-4

Genome GCF_019668485.1 (Clostridia); 7 of 16 orthologous groups present.

- LeuB, Isocitrate dehydrogenase (COG0473; EC 1.1.1.42): K5554_RS12620 (WP_255565628.1, 387 aa)
- SucD, Succinyl-CoA synthetase, alpha subunit (COG0074; EC 6.2.1.5): K5554_RS06475 (WP_221040327.1, 294 aa), K5554_RS11890 (WP_221038676.1, 287 aa), K5554_RS13510 (WP_221038974.1, 290 aa)
- SucC, Succinyl-CoA synthetase, beta subunit (COG0045; EC 6.2.1.5): K5554_RS06470 (WP_221040326.1, 380 aa), K5554_RS11895 (WP_221038677.1, 370 aa), K5554_RS13515 (WP_221038975.1, 388 aa)
- SdhA, Succinate dehydrogenase, flavoprotein subunit (COG1053; EC 1.3.5.1): K5554_RS04940 (WP_221040030.1, 480 aa), K5554_RS06925 (WP_221040411.1, 568 aa), K5554_RS11035 (WP_221038513.1, 388 aa)
- TtdA, Fumarate hydratase class I, N-terminal domain (COG1951; EC 4.2.1.2): K5554_RS06680 (WP_221040367.1, 300 aa)
- FumA, Fumarate hydratase class I, C-terminal domain (COG1838; EC 4.2.1.2): K5554_RS06685 (WP_221040368.1, 179 aa)
- AllD, Malate dehydrogenase (COG2055; EC 1.1.1.37): K5554_RS04710 (WP_221039985.1, 355 aa), K5554_RS08425 (WP_221038068.1, 357 aa), K5554_RS10165 (WP_221038366.1, 354 aa), K5554_RS10240 (WP_221038380.1, 359 aa)
Not found in this genome: GltA (COG0372), AcnA (COG1048), AcnB (COG1049), Icd (COG0538), IcdM (COG2838), SucA (COG0567), SdhB/FrdB (COG0479), FumC (COG0114), Mdh (COG0039)
